Organism: Fragilariopsis cylindrus CCMP1102. Proteins placed by automatic annotation (unreviewed entries).

Sub-pathway: UMP from uridine
Step 1 of 1: uridine/cytidine kinase (EC 2.7.1.48). Genes: FRACYDRAFT_211690 (A0A1E7EXI5)
  uridine + ATP = UMP + ADP + H(+) [RHEA:16825]
  cytidine + ATP = CMP + ADP + H(+) [RHEA:24674]

Pathway: UMP biosynthesis via salvage pathway (pyrimidine metabolism) in Fragilariopsis cylindrus CCMP1102.
